A KEGG organism pathway
Organism: Mycoplasma tullyi (Prokaryotes > Bacteria > Mycoplasmatota > Mycoplasma)
Derived from the reference map by orthology, which does not show that the pathway is active here.

[Genes]
  H3143_02605: peptide ABC transporter substrate-binding protein [K15580]
  H3143_02575: ABC transporter permease [K15581]
  H3143_02600: ABC transporter permease [K15581]
  H3143_02570: ABC transporter permease [K15582]
  H3143_02595: ABC transporter permease [K15582]
  H3143_02565: ATP-binding cassette domain-containing protein [K15583]
  H3143_02590: ABC transporter ATP-binding protein [K15583]
  H3143_02560: ATP-binding cassette domain-containing protein [K10823]
  H3143_02585: ABC transporter ATP-binding protein [K10823]
  yidC (H3143_00035): membrane protein insertase YidC [K03217]
  H3143_00905: hypothetical protein [K12257]
  secE (H3143_03215): preprotein translocase subunit SecE [K03073]
  secG (H3143_02305): preprotein translocase subunit SecG [K03075]
  secY (H3143_00345): preprotein translocase subunit SecY [K03076]
  ftsY (H3143_00820): signal recognition particle-docking protein FtsY [K03110]
  ffh (H3143_01335): signal recognition particle protein [K03106; EC 3.6.5.4]

Name of this pathway: Quorum sensing - Mycoplasma tullyi
KEGG pathway mtuy02024
Class: Cellular Processes > Cellular community - prokaryotes
